Vitamin B6 metabolism in Trichomonas vaginalis G3
Subsystem of Path2Models BMID000000141315, a genome-scale metabolic model of Trichomonas vaginalis G3. It holds 8 reactions and 6 genes.
The model assigns no subsystems; reactions are grouped by the KEGG pathway of their KEGG reaction, so a group may be only a fragment of its pathway. Arrows are two-way because the pipeline did not curate directions.

1. ATP:pyridoxal 5'-phosphotransferase, EC 2.7.1.35
   H(+) + pyridoxamine 5'-phosphate(1-) + ADP <=> ATP + pyridoxaminium(1+)  (intracellular)
   Genes: TVAG_132920 or TVAG_425810 or TVAG_493290
   KEGG R02493

2. pyridoxamine-5'-phosphate phosphohydrolase, EC 3.1.3.74
   H2O + pyridoxamine 5'-phosphate(1-) <=> pyridoxaminium(1+) + phosphate  (intracellular)
   Genes: TVAG_132920 or TVAG_425810 or TVAG_493290
   KEGG R02494

3. ATP:pyridoxine 5'-phosphotransferase, EC 2.7.1.-, 2.7.1.35
   H(+) + pyridoxine 5'-phosphate(2-) + ADP <=> ATP + pyridoxine  (intracellular)
   Genes: TVAG_132920 or TVAG_425810 or TVAG_493290
   KEGG R01909

4. pyridoxine-5'-phosphate phosphohydrolase, EC 3.1.3.74
   H2O + pyridoxine 5'-phosphate(2-) <=> pyridoxine + phosphate  (intracellular)
   Genes: TVAG_132920 or TVAG_425810 or TVAG_493290
   KEGG R01911

5. O-Phospho-4-hydroxy-L-threonine phospho-lyase (adding water), EC 4.2.3.1
   H2O + 4-(phosphonooxy)-L-threonine <=> 4-hydroxy-L-threonine + phosphate  (intracellular)
   Genes: TVAG_203590
   KEGG R05086

6. O-Phospho-4-hydroxy-L-threonine:2-oxoglutarate aminotransferase, EC 2.6.1.52
   2-oxoglutarate + 4-(phosphonooxy)-L-threonine <=> (R)-3-hydroxy-2-oxo-4-(phosphonatoooxy)butanoate + L-glutamate  (intracellular)
   Genes: TVAG_099570 or TVAG_224040
   KEGG R05085

7. ATP:pyridoxal 5'-phosphotransferase, EC 2.7.1.35
   H(+) + pyridoxal 5'-phosphate + ADP <=> ATP + pyridoxal  (intracellular)
   Genes: TVAG_132920 or TVAG_425810 or TVAG_493290
   KEGG R00174

8. pyridoxal-5'-phosphate phosphohydrolase, EC 3.1.3.74
   pyridoxal + phosphate <=> pyridoxal 5'-phosphate + H2O  (intracellular)
   Genes: TVAG_132920 or TVAG_425810 or TVAG_493290
   KEGG R00173

Genes: TVAG_132920, TVAG_425810, TVAG_493290, TVAG_203590, TVAG_099570, TVAG_224040